MapMan bin: Cell cycle organisation > DNA replication > maturation > DNA ligase (LIG1)
Species: Chenopodium quinoa
Database: MapMan bin assignment (PLAZA 5.0)
Identifier: 13.2.4.3
Parent bin: Cell cycle organisation > DNA replication > maturation

Genes assigned to this bin (2):
- AUR62014959
- LOC110730889 (DNA ligase 1-like)
